# Chromatin organisation > post-translational histone modification > histone acetylation > histone acetyltransferase (HAC/HPCAT)

Organism: Lupinus albus
Source: MapMan bin assignment (PLAZA 5.0)

Genes assigned to this bin (3):
- Lalb_Chr04g0264771
- Lalb_Chr04g0258151
- Lalb_Chr19g0140521

Identifier: 12.3.1.2
Parent bin: Chromatin organisation > post-translational histone modification > histone acetylation
